# Pentose and glucuronate interconversions - Nibribacter ruber
KEGG pathway nib00040
Organism: Nibribacter ruber (Prokaryotes > Bacteria > Bacteroidota > Nibribacter)
Projected from a reference pathway through KEGG orthologs, so not all of it need apply to this organism.
Class: Metabolism > Carbohydrate metabolism

Galacturonate degradation, bacteria, galacturonate => pyruvate + glyceraldehyde-3P (module M00631, complete in this genome):
1. D-Galacturonate <=> D-Tagaturonate (R01983, EC 5.3.1.12). Catalysed by glucuronate isomerase: uxaC (GU926_04520).
2. D-Tagaturonate => D-Altronate. D-Altronate + NAD+ <=> D-Tagaturonate + NADH + H+ (R02555, EC 1.1.1.58). Catalysed by tagaturonate reductase: GU926_04515.
3. D-Altronate => 2-Dehydro-3-deoxy-D-gluconate. D-Altronate <=> 2-Dehydro-3-deoxy-D-gluconate + H2O (R01540, EC 4.2.1.7). Catalysed by altronate hydrolase: GU926_04410.
4. 2-Dehydro-3-deoxy-D-gluconate <=> 2-Dehydro-3-deoxy-6-phospho-D-gluconate. ATP + 2-Dehydro-3-deoxy-D-gluconate <=> ADP + 2-Dehydro-3-deoxy-6-phospho-D-gluconate (R01541, EC 2.7.1.45). Catalysed by 2-dehydro-3-deoxygluconokinase: GU926_04525.
5. 2-Dehydro-3-deoxy-6-phospho-D-gluconate <=> Pyruvate + D-Glyceraldehyde 3-phosphate. 2-Dehydro-3-deoxy-6-phospho-D-gluconate <=> D-Glyceraldehyde 3-phosphate + Pyruvate (R05605, EC 4.1.2.14). Catalysed by 2-dehydro-3-deoxyphosphogluconate aldolase / (4S)-4-hydroxy-2-oxoglutarate aldolase: GU926_04530.

Further reactions:
- UDP-glucose <=> UDP-glucuronate. UDP-glucose + H2O + 2 NAD+ <=> UDP-glucuronate + 2 NADH + 2 H+ (R00286, EC 1.1.1.22). Catalysed by UDPglucose 6-dehydrogenase: GU926_17055.
- Pectin => Pectate. Pectin + n H2O <=> n Methanol + Pectate (R02362, EC 3.1.1.11). Catalysed by pectinesterase: GU926_04460, GU926_04470.
- D-Glucuronate <=> D-Fructuronate (R01482, EC 5.3.1.12). Catalysed by glucuronate isomerase: uxaC.
- 5-Dehydro-4-deoxy-D-glucuronate <=> (4S)-4,6-Dihydroxy-2,5-dioxohexanoate (R04383, EC 5.3.1.17). Catalysed by 4-deoxy-L-threo-5-hexosulose-uronate ketol-isomerase: kduI (GU926_04500).
- D-Ribulose 5-phosphate <=> D-Xylulose 5-phosphate (R01529, EC 5.1.3.1). Catalysed by ribulose-phosphate 3-epimerase: GU926_02330.

Modules complete in this genome:
- Galacturonate degradation, bacteria, galacturonate => pyruvate + glyceraldehyde-3P (M00631)
